A KEGG organism pathway
Organism: Corynebacterium crudilactis (Prokaryotes > Bacteria > Actinomycetota > Corynebacterium)
Genes are placed on KEGG's reference pathway by orthology. The organism may not use every step.

Reaction sequence 1:
Step 1: 5-(2-Hydroxyethyl)-4-methylthiazole => 4-Methyl-5-(2-phosphooxyethyl)thiazole. ATP + 5-(2-Hydroxyethyl)-4-methylthiazole <=> ADP + 4-Methyl-5-(2-phosphooxyethyl)thiazole (R04448, EC 2.7.1.50). Catalysed by hydroxyethylthiazole kinase: ccrud_07095.
Step 2: New starting compound: 4-Amino-5-hydroxymethyl-2-methylpyrimidine => 4-Amino-2-methyl-5-(phosphooxymethyl)pyrimidine. ATP + 4-Amino-5-hydroxymethyl-2-methylpyrimidine <=> ADP + 4-Amino-2-methyl-5-(phosphooxymethyl)pyrimidine (R03471, EC 2.7.1.49). Catalysed by hydroxymethylpyrimidine kinase / phosphomethylpyrimidine kinase / thiamine-phosphate diphosphorylase: ccrud_07090.
Step 3: 4-Amino-2-methyl-5-(phosphooxymethyl)pyrimidine => 4-Amino-5-hydroxymethyl-2-methylpyrimidine diphosphate. ATP + 4-Amino-2-methyl-5-(phosphooxymethyl)pyrimidine <=> ADP + 4-Amino-5-hydroxymethyl-2-methylpyrimidine diphosphate (R04509, EC 2.7.4.7). Catalysed by hydroxymethylpyrimidine kinase / phosphomethylpyrimidine kinase / thiamine-phosphate diphosphorylase: ccrud_07090.
Step 4: 4-Amino-5-hydroxymethyl-2-methylpyrimidine diphosphate + 4-Methyl-5-(2-phosphooxyethyl)thiazole => Thiamin monophosphate. 4-Amino-5-hydroxymethyl-2-methylpyrimidine diphosphate + 4-Methyl-5-(2-phosphooxyethyl)thiazole <=> Diphosphate + Thiamin monophosphate (R03223, EC 2.5.1.3). Catalysed by thiamine-phosphate pyrophosphorylase: ccrud_08870; hydroxymethylpyrimidine kinase / phosphomethylpyrimidine kinase / thiamine-phosphate diphosphorylase: ccrud_07090.

Further reactions:
- 1-Deoxy-D-xylulose 5-phosphate + Iminoglycine + Thiocarboxy-[sulfur-carrier protein] => 2-[(2R,5Z)-2-Carboxy-4-methylthiazol-5(2H)-ylidene]ethyl phosphate. 1-Deoxy-D-xylulose 5-phosphate + Iminoglycine + Thiocarboxy-[sulfur-carrier protein] <=> 2-[(2R,5Z)-2-Carboxy-4-methylthiazol-5(2H)-ylidene]ethyl phosphate + Sulfur-carrier protein + 2 H2O (R10247, EC 2.8.1.10). Catalysed by thiazole synthase: ccrud_08885.
- 4-Amino-5-hydroxymethyl-2-methylpyrimidine diphosphate + 2-(2-Carboxy-4-methylthiazol-5-yl)ethyl phosphate => Thiamin monophosphate. 4-Amino-5-hydroxymethyl-2-methylpyrimidine diphosphate + 2-(2-Carboxy-4-methylthiazol-5-yl)ethyl phosphate <=> Thiamin monophosphate + Diphosphate + CO2 (R10712, EC 2.5.1.3). Catalysed by thiamine-phosphate pyrophosphorylase: ccrud_08870; hydroxymethylpyrimidine kinase / phosphomethylpyrimidine kinase / thiamine-phosphate diphosphorylase: ccrud_07090.
- Thiamin monophosphate => Thiamin diphosphate. ATP + Thiamin monophosphate <=> ADP + Thiamin diphosphate (R00617, EC 2.7.4.16). Catalysed by thiamine-monophosphate kinase: ccrud_06455.
- Glycine => Iminoglycine. Glycine + Oxygen <=> Iminoglycine + Hydrogen peroxide (R07463, EC 1.4.3.19). Catalysed by glycine oxidase: ccrud_08875.
- Thiamin monophosphate => Thiamine. Thiamin monophosphate + H2O <=> Thiamine + Orthophosphate (R02135, EC 3.1.3.1, 3.1.3.100). Catalysed by alkaline phosphatase: ccrud_11040; ribosome biogenesis GTPase / thiamine phosphate phosphatase: ccrud_03715.
- Thiamin diphosphate => Thiamin monophosphate. Thiamin diphosphate + H2O <=> Thiamin monophosphate + Orthophosphate (R00615, EC 3.6.1.-). Catalysed by ribosome biogenesis GTPase / thiamine phosphate phosphatase: ccrud_03715.
- Thiamin diphosphate => Thiamin triphosphate. Thiamin diphosphate + ADP <=> Thiamin triphosphate + AMP (R11319, EC 2.7.4.3). Catalysed by adenylate kinase: ccrud_02835.
- D-Glyceraldehyde 3-phosphate + Pyruvate => 1-Deoxy-D-xylulose 5-phosphate. Pyruvate + D-Glyceraldehyde 3-phosphate <=> 1-Deoxy-D-xylulose 5-phosphate + CO2 (R05636, EC 2.2.1.7). Catalysed by 1-deoxy-D-xylulose-5-phosphate synthase: ccrud_08190.
- [Enzyme]-cysteine + L-Cysteine => [Enzyme]-S-sulfanylcysteine. [Enzyme]-cysteine + L-Cysteine <=> [Enzyme]-S-sulfanylcysteine + L-Alanine (R07460, EC 2.8.1.7). Catalysed by cysteine desulfurase: ccrud_05915, ccrud_05150.

Compounds on the reference map, across all species:
NAD+; Pyridoxal phosphate; Pyruvate; Glycine; Thiamin diphosphate; L-Tyrosine; L-Cysteine; D-Glyceraldehyde 3-phosphate; Thiamine; Thiamin monophosphate; 4-Amino-5-hydroxymethyl-2-methylpyrimidine; Thiamine acetic acid; Thiamin triphosphate; Aminoimidazole ribotide; 5-(2-Hydroxyethyl)-4-methylthiazole; 4-Methyl-5-(2-phosphooxyethyl)thiazole; 4-Amino-2-methyl-5-(phosphooxymethyl)pyrimidine; 4-Amino-5-hydroxymethyl-2-methylpyrimidine diphosphate; Thiamine aldehyde; 1-Deoxy-D-xylulose 5-phosphate; Iminoglycine; Sulfur-carrier protein; [Enzyme]-cysteine; [Enzyme]-S-sulfanylcysteine; Adenylyl-[sulfur-carrier protein]; Thiocarboxy-[sulfur-carrier protein]; N-Formyl-4-amino-5-aminomethyl-2-methylpyrimidine; 2-[(2R,5Z)-2-Carboxy-4-methylthiazol-5(2H)-ylidene]ethyl phosphate; 2-(2-Carboxy-4-methylthiazol-5-yl)ethyl phosphate; 4-Amino-5-aminomethyl-2-methylpyrimidine; ADP-5-ethyl-4-methylthiazole-2-carboxylate

Name of this pathway: Thiamine metabolism - Corynebacterium crudilactis
KEGG pathway ccjz00730
Class: Metabolism > Metabolism of cofactors and vitamins

Modules complete in this genome:
- Thiamine salvage pathway, HMP/HET => TMP (M00899)

Related pathways:
- Glycolysis / Gluconeogenesis; Purine metabolism; Glycine, serine and threonine metabolism; Cysteine and methionine metabolism; Phenylalanine, tyrosine and tryptophan biosynthesis; Vitamin B6 metabolism
